Organism: Populus trichocarpa
Source: PlantRegMap
Method: promoter motif matches that lie in conserved elements or pass the FunTFBS conservation filter

Targets with a functional binding site (FunTFBS) (3):
Potri.010G031800, Potri.011G108100, Potri.004G173000

Targets with a motif in a conserved element (23):
Potri.018G139700, Potri.013G143100, Potri.008G014900, Potri.003G012500, Potri.008G088100, Potri.001G050400, Potri.005G241100, Potri.006G131300, Potri.001G075600, Potri.009G033500, Potri.009G135400, Potri.002G039100, Potri.011G041600, Potri.004G223800, Potri.001G063100, Potri.002G119700, Potri.016G086200, Potri.009G037300, Potri.001G101600, Potri.005G223200, Potri.006G061800, Potri.010G200100, Potri.006G072700

Regulon: Potri.008G197000 targets
